Pathway: Tryptophan metabolism - Tatumella ptyseos
KEGG pathway tpty00380
Organism: Tatumella ptyseos (Prokaryotes > Bacteria > Enterobacteria > Tatumella)
The steps and any description are KEGG's general ones. This genome's genes are matched to them by orthology.
Class: Metabolism > Amino acid metabolism

Reactions
3-Hydroxyanthranilate => Cinnavalininate. 2 3-Hydroxyanthranilate + 4 Oxygen <=> Cinnavalininate + 2 Superoxide + 2 Hydrogen peroxide + 2 H+ (R02670, EC 1.11.1.6). Catalysed by catalase: katA (NCTC11468_01832).
Indole-3-acetaldehyde => Indole-3-acetate. Indole-3-acetaldehyde + NAD+ + H2O <=> Indole-3-acetate + NADH + H+ (R02678, EC 1.2.1.3). Catalysed by aldehyde dehydrogenase (NAD+): puuC_1 (NCTC11468_01854), puuC_3 (NCTC11468_02322).
(Indol-3-yl)acetamide => Indole-3-acetate. (Indol-3-yl)acetamide + H2O <=> Indole-3-acetate + Ammonia (R03096, EC 3.5.1.4). Catalysed by amidase: NCTC11468_00689, gatA_4 (NCTC11468_03503).
2-Oxoadipate => Glutaryl-CoA. 2-Oxoadipate + CoA + NAD+ <=> Glutaryl-CoA + CO2 + NADH + H+ (R01933, EC 1.2.1.-). Catalysed by dihydrolipoyl dehydrogenase: lpdA (NCTC11468_03063); 2-oxoglutarate dehydrogenase E2 component (dihydrolipoamide succinyltransferase): sucB (NCTC11468_01214).
Acetoacetyl-CoA => Acetyl-CoA. 2 Acetyl-CoA <=> CoA + Acetoacetyl-CoA (R00238, EC 2.3.1.9). Catalysed by acetyl-CoA C-acetyltransferase: phbA (NCTC11468_01908).
5-Hydroxyindoleacetaldehyde => 5-Hydroxyindoleacetate. 5-Hydroxyindoleacetaldehyde + NAD+ + H2O <=> 5-Hydroxyindoleacetate + H+ + NADH (R04903, EC 1.2.1.3). Catalysed by aldehyde dehydrogenase (NAD+): puuC_1, puuC_3.
